One subsystem of Chlorella Ohadii GEM (fayazsoleymani/c_ohadii_GEM), a genome-scale metabolic model of Chlorella ohadii: 14 reactions and 27 genes.
The model file names no subsystems; reactions are grouped by the subsystem or pathway that their identifiers have in BiGG, VMH, KEGG or MetaCyc, so a group may be only a fragment of its pathway.

reaction | equation | compartment | EC | gene rule | PMID
indole acetaldehyde dehydrogenase | (indol-3-yl)acetaldehyde [cytoplasm] + NAD+ [cytoplasm] + H2O [cytoplasm] -> pmet_RXN-10715 [0] | several | 1.2.1.3 | KAI7838277.1 or KAI7843054.1 or KAI7843680.1 or KAI7845087.1 | -
5-hydroxy-L-tryptophan decarboxylase;5-hydroxytryptophan decarboxylase | 5-hydroxy-L-tryptophan [cytoplasm] + H+ [cytoplasm] -> pmet_RXN3DJ-170 [0] | several | 4.1.1.28 | KAI7835366.1 or KAI7846406.1 | -
hydroxyindole O-methyltransferase;acetylserotonin O-methyltransferase | S-adenosyl-L-methionine [cytoplasm] + N-acetyl-serotonin [cytoplasm] -> pmet_ACETYLSEROTONIN-O-METHYLTRANSFERASE-RXN [0] | several | 2.1.1.4 | KAI7839004.1 or KAI7845081.1 | -
(5-L-glutamyl)-peptide:taurine 5-glutamyltransferase | (5-L-Glutamyl)-peptide + taurine -> Peptide + 5-L-Glutamyl-taurine | mitochondrion | - | KAI7838520.1 | -
dihydrofolate:NADP+ oxidoreductase | 7,8-dihydrofolate monoglutamate + NADP+ -> Folate + NADPH + H+ | cytoplasm | - | KAI7835631.1 or KAI7835628.1 | -
Estradiol-17beta:NAD+ 17-oxidoreductase | 17beta-estradiol [endoplasmicReticulum] + NAD+ [endoplasmicReticulum] -> pmet_R02352 [0] | several | - | KAI7845568.1 or KAI7841591.1 or KAI7839353.1 or KAI7844061.1 or KAI7845572.1 or KAI7845748.1 or KAI7845749.1 | -
5-hydroxytryptamine:oxygen 2,3-dioxygenase (indole-decyclizing) | oxygen + serotonin -> Formyl-5-hydroxykynurenamine | cytoplasm | - | KAI7843115.1 | -
serotonin O-methyltransferase | 5-methyltetrahydropteroyl mono-L-glutamate [cytoplasm] + serotonin [cytoplasm] -> pmet_R02912 [0] | several | - | KAI7846222.1 or KAI7838547.1 | -
serotonin O-methyltransferase | 0.000698239 prot_KAI7838547.1 [0] + pmet_R02912 [0] -> 5-methoxytryptamine [cytoplasm] + 5,6,7,8-tetrahydrofolate [cytoplasm] | several | - | - | -
serotonin O-methyltransferase | 0.000208086 prot_KAI7846222.1 [0] + pmet_R02912 [0] -> 5-methoxytryptamine [cytoplasm] + 5,6,7,8-tetrahydrofolate [cytoplasm] | several | - | - | -
dihydrolipoylprotein:NAD+ oxidoreductase | Dihydrolipoylprotein + NAD+ -> Lipoylprotein + H+ + NADH | mitochondrion | - | KAI7835395.1 or KAI7839906.1 | -
16alpha-Hydroxyandrost-4-ene-3,17-dione delta5-delat4-isomerase; | NAD+ + 16alpha-Hydroxydehydroepiandrosterone -> 16alpha-hydroxy-androst-4-ene-3,17-dione + NADH + H+ | lysosomeVacuole | - | KAI7840315.1 | -
dodecanoyl-[acp]:NAD+ trans-2-oxidoreductase | Dodecanoyl-[acyl-carrier protein] + NAD+ -> trans-Dodec-2-enoyl-[acp] + H+ + NADH | chloroplast | - | KAI7843055.1 | -
indoleacetamide hydrolase;indole-3-acetamide amidohydrolase;indole-3-acetamide amidase_peroxisome | H2O [peroxisome] + (indol-3-yl)acetamide [peroxisome] -> pmet_RXNN-404 [0] | several | 3.5.1.4 | KAI7835483.1 or KAI7841639.1 | -

Genes: KAI7838277.1, KAI7843054.1, KAI7843680.1, KAI7845087.1, KAI7835366.1, KAI7846406.1, KAI7839004.1, KAI7845081.1, KAI7838520.1, KAI7835631.1, KAI7835628.1, KAI7845568.1, KAI7841591.1, KAI7839353.1, KAI7844061.1, KAI7845572.1, KAI7845748.1, KAI7845749.1, KAI7843115.1, KAI7846222.1, KAI7838547.1, KAI7835395.1, KAI7839906.1, KAI7840315.1, KAI7843055.1, KAI7835483.1, KAI7841639.1

Subsystem: Tryptophan metabolism